One subsystem of EMBL GEMs Fimbriimonas ginsengisoli Gsoil 348, a genome-scale metabolic model of Fimbriimonas ginsengisoli Gsoil 348: 75 reactions and 10 genes.
The model file names no subsystems; reactions are grouped by the subsystem or pathway that their identifiers have in BiGG, VMH, KEGG or MetaCyc, so a group may be only a fragment of its pathway.

1. Acyl-(acyl carrier protein):phosphate acyltransferase (C12:0)
   Dodecanoyl-ACP (n-C12:0ACP) + H+ + Phosphate => Acyl carrier protein + Dodecanoly-phosphate (n-C12:0)  (cytosol)
   Genes: WP_025226576.1

2. Acylphosphatase (C12:0)
   Dodecanoly-phosphate (n-C12:0) + H2O => Dodecanoate (n-C12:0) + 2 H+ + Phosphate  (cytosol)
   Genes: WP_025228819.1

3. 2-acyl-glycerophospho-ethanolamine acyltransferase (n-C12:0)
   2-Acyl-sn-glycero-3-phosphoethanolamine (n-C12:0) + ATP + Dodecanoate (n-C12:0) => AMP + Phosphatidylethanolamine (didodecanoyl, n-C12:0) + Diphosphate  (cytosol)

4. Acyl-(acyl carrier protein):phosphate acyltransferase (C14:0)
   H+ + Myristoyl-ACP (n-C14:0ACP) + Phosphate => Acyl carrier protein + Tetradecanoyl-phosphate (n-C14:0)  (cytosol)
   Genes: WP_025226576.1

5. Acylphosphatase (C14:0)
   H2O + Tetradecanoyl-phosphate (n-C14:0) => 2 H+ + Phosphate + Tetradecanoate (n-C14:0)  (cytosol)
   Genes: WP_025228819.1

6. 2-acyl-glycerophospho-ethanolamine acyltransferase (n-C14:0)
   2-Acyl-sn-glycero-3-phosphoethanolamine (n-C14:0) + ATP + Tetradecanoate (n-C14:0) => AMP + Phosphatidylethanolamine (ditetradecanoyl, n-C14:0) + Diphosphate  (cytosol)

7. Acyl-(acyl carrier protein):phosphate acyltransferase (C14:1)
   H+ + Phosphate + Cis-tetradec-7-enoyl-[acyl-carrier protein] (n-C14:1) => Acyl carrier protein + Tetradecanoyl-phosphate (n-C14:1)  (cytosol)
   Genes: WP_025226576.1

8. Acylphosphatase (C14:1)
   H2O + Tetradecanoyl-phosphate (n-C14:1) => 2 H+ + Phosphate + Tetradecenoate (n-C14:1)  (cytosol)
   Genes: WP_025228819.1

9. Acyl-(acyl carrier protein):phosphate acyltransferase (C16:0)
   H+ + Palmitoyl-ACP (n-C16:0ACP) + Phosphate => Acyl carrier protein + Hexadecanoyl-phosphate (n-C16:0)  (cytosol)
   Genes: WP_025226576.1

10. Acyl-phosphate:glycerol-3-phosphate acyltransferase (C16:0)
   Glycerol 3-phosphate + Hexadecanoyl-phosphate (n-C16:0) => 1-hexadecanoyl-sn-glycerol 3-phosphate + H+ + Phosphate  (cytosol)
   Genes: WP_025229356.1

11. 1-hexadecanoyl-sn-glycerol 3-phosphate O-acyltransferase (n-C16:0), EC 2.3.1.51
   1-hexadecanoyl-sn-glycerol 3-phosphate + Palmitoyl-ACP (n-C16:0ACP) => Acyl carrier protein + 1,2-dihexadecanoyl-sn-glycerol 3-phosphate  (cytosol)
   Genes: WP_025225874.1

12. CDP-diacylglycerol synthetase (n-C16:0), EC 2.7.7.41
   CTP + H+ + 1,2-dihexadecanoyl-sn-glycerol 3-phosphate => CDP-1,2-dihexadecanoylglycerol + Diphosphate  (cytosol)
   Genes: WP_025226281.1 or WP_025228689.1

13. Phosphatidylglycerol synthase (n-C16:0), EC 2.7.8.5
   CDP-1,2-dihexadecanoylglycerol + Glycerol 3-phosphate => CMP + H+ + Phosphatidylglycerophosphate (dihexadecanoyl, n-C16:0)  (cytosol)

14. Phosphatidylglycerol phosphate phosphatase (n-C16:0), EC 3.1.3.27
   H2O + Phosphatidylglycerophosphate (dihexadecanoyl, n-C16:0) => Phosphatidylglycerol (dihexadecanoyl, n-C16:0) + Phosphate  (cytosol)

15. Acylphosphatase (C16:0)
   H2O + Hexadecanoyl-phosphate (n-C16:0) => 2 H+ + Hexadecanoate (n-C16:0) + Phosphate  (cytosol)
   Genes: WP_025228819.1

16. 2-acyl-glycerophospho-ethanolamine acyltransferase (n-C16:0), EC 2.3.1.40
   2-Acyl-sn-glycero-3-phosphoethanolamine (n-C16:0) + ATP + Hexadecanoate (n-C16:0) => AMP + Phosphatidylethanolamine (dihexadecanoyl, n-C16:0) + Diphosphate  (cytosol)

17. Acyl-(acyl carrier protein):phosphate acyltransferase (C16:1)
   H+ + Cis-hexadec-9-enoyl-[acyl-carrier protein] (n-C16:1) + Phosphate => Acyl carrier protein + Hexadecanoyl-phosphate (n-C16:1)  (cytosol)
   Genes: WP_025226576.1

18. Acyl-phosphate:glycerol-3-phosphate acyltransferase (C16:1)
   Glycerol 3-phosphate + Hexadecanoyl-phosphate (n-C16:1) => 1-hexadec-9-enoyl-sn-glycerol 3-phosphate + H+ + Phosphate  (cytosol)
   Genes: WP_025229356.1

19. 1-hexadec-7-enoyl-sn-glycerol 3-phosphate O-acyltransferase (n-C16:1), EC 2.3.1.51
   1-hexadec-9-enoyl-sn-glycerol 3-phosphate + Cis-hexadec-9-enoyl-[acyl-carrier protein] (n-C16:1) => Acyl carrier protein + 1,2-dihexadec-9-enoyl-sn-glycerol 3-phosphate  (cytosol)
   Genes: WP_025225874.1

20. CDP-diacylglycerol synthetase (n-C16:1), EC 2.7.7.41
   CTP + H+ + 1,2-dihexadec-9-enoyl-sn-glycerol 3-phosphate => CDP-1,2-dihexadec-9-enoylglycerol + Diphosphate  (cytosol)
   Genes: WP_025226281.1 or WP_025228689.1

21. Phosphatidylglycerol synthase (n-C16:1), EC 2.7.8.5
   CDP-1,2-dihexadec-9-enoylglycerol + Glycerol 3-phosphate => CMP + H+ + Phosphatidylglycerophosphate (dihexadec-9-enoyl, n-C16:1)  (cytosol)

22. Phosphatidylserine syntase (n-C16:1), EC 2.7.8.8
   CDP-1,2-dihexadec-9-enoylglycerol + L-Serine => CMP + H+ + Phosphatidylserine (dihexadec-9-enoyl, n-C16:1)  (cytosol)

23. Phosphatidylserine decarboxylase (n-C16:1), EC 4.1.1.65
   H+ + Phosphatidylserine (dihexadec-9-enoyl, n-C16:1) => CO2 + Phosphatidylethanolamine (dihexadec-9enoyl, n-C16:1)  (cytosol)

24. Acylphosphatase (C16:1)
   H2O + Hexadecanoyl-phosphate (n-C16:1) => 2 H+ + Hexadecenoate (n-C16:1) + Phosphate  (cytosol)
   Genes: WP_025228819.1

25. Acyl-(acyl carrier protein):phosphate acyltransferase (C18:0)
   H+ + Octadecanoyl-ACP (n-C18:0ACP) + Phosphate => Acyl carrier protein + Octadecanoyl-phosphate (n-C18:0)  (cytosol)
   Genes: WP_025226576.1

26. Acyl-phosphate:glycerol-3-phosphate acyltransferase (C18:0)
   Glycerol 3-phosphate + Octadecanoyl-phosphate (n-C18:0) => 1-octadecanoyl-sn-glycerol 3-phosphate + H+ + Phosphate  (cytosol)
   Genes: WP_025229356.1

27. 1-octadecanoyl-sn-glycerol 3-phosphate O-acyltransferase (n-C18:0), EC 2.3.1.51
   1-octadecanoyl-sn-glycerol 3-phosphate + Octadecanoyl-ACP (n-C18:0ACP) => Acyl carrier protein + 1,2-dioctadecanoyl-sn-glycerol 3-phosphate  (cytosol)
   Genes: WP_025225874.1

28. CDP-diacylglycerol synthetase (n-C18:0), EC 2.7.7.41
   CTP + H+ + 1,2-dioctadecanoyl-sn-glycerol 3-phosphate => CDP-1,2-dioctadecanoylglycerol + Diphosphate  (cytosol)
   Genes: WP_025226281.1 or WP_025228689.1

29. Phosphatidylserine syntase (n-C18:0), EC 2.7.8.8
   CDP-1,2-dioctadecanoylglycerol + L-Serine => CMP + H+ + Phosphatidylserine (dioctadecanoyl, n-C18:0)  (cytosol)

30. Phosphatidylserine decarboxylase (n-C18:0), EC 4.1.1.65
   H+ + Phosphatidylserine (dioctadecanoyl, n-C18:0) => CO2 + Phosphatidylethanolamine (dioctadecanoyl, n-C18:0)  (cytosol)

31. Acylphosphatase (C18:0)
   H2O + Octadecanoyl-phosphate (n-C18:0) => 2 H+ + Octadecanoate (n-C18:0) + Phosphate  (cytosol)
   Genes: WP_025228819.1

32. Acyl-(acyl carrier protein):phosphate acyltransferase (C18:1)
   H+ + Cis-octadec-11-enoyl-[acyl-carrier protein] (n-C18:1) + Phosphate => Acyl carrier protein + Octadecanoyl-phosphate (n-C18:1)  (cytosol)
   Genes: WP_025226576.1

33. Acyl-phosphate:glycerol-3-phosphate acyltransferase (C18:1)
   Glycerol 3-phosphate + Octadecanoyl-phosphate (n-C18:1) => 1-octadec-11-enoyl-sn-glycerol 3-phosphate + H+ + Phosphate  (cytosol)
   Genes: WP_025229356.1

34. 1-octadec-7-enoyl-sn-glycerol 3-phosphate O-acyltransferase (n-C18:1), EC 2.3.1.51
   1-octadec-11-enoyl-sn-glycerol 3-phosphate + Cis-octadec-11-enoyl-[acyl-carrier protein] (n-C18:1) => Acyl carrier protein + 1,2-dioctadec-11-enoyl-sn-glycerol 3-phosphate  (cytosol)
   Genes: WP_025225874.1

35. CDP-diacylglycerol synthetase (n-C18:1), EC 2.7.7.41
   CTP + H+ + 1,2-dioctadec-11-enoyl-sn-glycerol 3-phosphate => CDP-1,2-dioctadec-11-enoylglycerol + Diphosphate  (cytosol)
   Genes: WP_025226281.1 or WP_025228689.1

36. Phosphatidylserine syntase (n-C18:1), EC 2.7.8.8
   CDP-1,2-dioctadec-11-enoylglycerol + L-Serine => CMP + H+ + Phosphatidylserine (dioctadec-11-enoyl, n-C18:1)  (cytosol)

37. Phosphatidylserine decarboxylase (n-C18:1), EC 4.1.1.65
   H+ + Phosphatidylserine (dioctadec-11-enoyl, n-C18:1) => CO2 + Phosphatidylethanolamine (dioctadec-11-enoyl, n-C18:1)  (cytosol)

38. Acylphosphatase (C18:1)
   H2O + Octadecanoyl-phosphate (n-C18:1) => 2 H+ + Octadecenoate (n-C18:1) + Phosphate  (cytosol)
   Genes: WP_025228819.1

39. Diacylglycerol kinase (n-C12:0)
   1,2-Diacyl-sn-glycerol (didodecanoyl, n-C12:0) + ATP => ADP + H+ + 1,2-didodecanoyl-sn-glycerol 3-phosphate  (cytosol)
   Genes: WP_025227767.1 or WP_084179822.1

40. Diacylglycerol kinase (n-C14:0)
   1,2-Diacyl-sn-glycerol (ditetradecanoyl, n-C14:0) + ATP => ADP + H+ + 1,2-ditetradecanoyl-sn-glycerol 3-phosphate  (cytosol)
   Genes: WP_025227767.1 or WP_084179822.1

41. Diacylglycerol kinase (n-C14:1)
   1,2-Diacyl-sn-glycerol (ditetradec-7-enoyl, n-C14:1) + ATP => ADP + H+ + 1,2-ditetradec-7-enoyl-sn-glycerol 3-phosphate  (cytosol)
   Genes: WP_025227767.1 or WP_084179822.1

42. CDP-diacylglycerol synthetase (n-C14:1), EC 2.7.7.41
   CTP + H+ + 1,2-ditetradec-7-enoyl-sn-glycerol 3-phosphate => CDP-1,2-ditetradec-7-enoylglycerol + Diphosphate  (cytosol)
   Genes: WP_025226281.1

43. Phosphatidylglycerol synthase (n-C14:1)
   CDP-1,2-ditetradec-7-enoylglycerol + Glycerol 3-phosphate => CMP + H+ + Phosphatidylglycerophosphate (ditetradec-7-enoyl, n-C14:1)  (cytosol)

44. Phosphatidylglycerol phosphate phosphatase (n-C14:1)
   H2O + Phosphatidylglycerophosphate (ditetradec-7-enoyl, n-C14:1) => Phosphatidylglycerol (ditetradec-7-enoyl, n-C14:1) + Phosphate  (cytosol)

45. Diacylglycerol kinase (n-C16:0), EC 2.7.1.107
   1,2-Diacyl-sn-glycerol (dihexadecanoyl, n-C16:0) + ATP => ADP + H+ + 1,2-dihexadecanoyl-sn-glycerol 3-phosphate  (cytosol)
   Genes: WP_025227767.1 or WP_084179822.1

46. Diacylglycerol kinase (n-C16:1)
   1,2-Diacyl-sn-glycerol (dihexadec-9-enoyl, n-C16:1) + ATP => ADP + H+ + 1,2-dihexadec-9-enoyl-sn-glycerol 3-phosphate  (cytosol)
   Genes: WP_025227767.1 or WP_084179822.1

47. Diacylglycerol kinase (n-C18:0)
   1,2-Diacyl-sn-glycerol (dioctadecanoyl, n-C18:0) + ATP => ADP + H+ + 1,2-dioctadecanoyl-sn-glycerol 3-phosphate  (cytosol)
   Genes: WP_025227767.1 or WP_084179822.1

48. Diacylglycerol kinase (n-C18:1)
   1,2-Diacyl-sn-glycerol (dioctadec-11-enoyl, n-C18:1) + ATP => ADP + H+ + 1,2-dioctadec-11-enoyl-sn-glycerol 3-phosphate  (cytosol)
   Genes: WP_025227767.1 or WP_084179822.1

49. Lysophospholipase L2 (2-acylglycerophosphoethanolamine, n-C18:0), EC 3.1.1.5
   2-Acyl-sn-glycero-3-phosphoethanolamine (n-C18:0) + H2O => Sn-Glycero-3-phosphoethanolamine + H+ + Octadecanoate (n-C18:0)  (cytosol)

50. Glycerophosphodiester phosphodiesterase (Glycerophosphoethanolamine), EC 3.1.4.46
   Sn-Glycero-3-phosphoethanolamine + H2O => Ethanolamine + Glycerol 3-phosphate + H+  (cytosol)
   Genes: WP_025225214.1

51. Glycerol-3-phosphate dehydrogenase (NAD), EC 1.1.1.94
   Glycerol 3-phosphate + NAD+ <=> Dihydroxyacetone phosphate + H+ + NADH  (cytosol)
   Genes: WP_025227939.1

52. Glycerol-3-phosphate dehydrogenase (NADP), EC 1.1.1.94
   Dihydroxyacetone phosphate + H+ + NADPH => Glycerol 3-phosphate + NADP+  (cytosol)
   Genes: WP_025227939.1

53. Lysophospholipase L2 (2-acylglycerophosphoethanolamine, n-C18:1)
   2-Acyl-sn-glycero-3-phosphoethanolamine (n-C18:1) + H2O => Sn-Glycero-3-phosphoethanolamine + H+ + Octadecenoate (n-C18:1)  (cytosol)

54. Lysophospholipase L2 (2-acylglycerophosphoglycerol, n-C16:1)
   2-Acyl-sn-glycero-3-phosphoglycerol (n-C16:1) + H2O => Glycerophosphoglycerol + H+ + Hexadecenoate (n-C16:1)  (cytosol)

55. Glycerophosphodiester phosphodiesterase (Glycerophosphoglycerol), EC 3.1.4.46
   Glycerophosphoglycerol + H2O => Glycerol + Glycerol 3-phosphate + H+  (cytosol)

56. Phosphatidate phosphatase (periplasmic, n-C12:0)
   H2O + 1,2-didodecanoyl-sn-glycerol 3-phosphate => 1,2-Diacyl-sn-glycerol (didodecanoyl, n-C12:0) + Phosphate  (periplasm)

57. Phosphatidate phosphatase (periplasmic, n-C14:0)
   H2O + 1,2-ditetradecanoyl-sn-glycerol 3-phosphate => 1,2-Diacyl-sn-glycerol (ditetradecanoyl, n-C14:0) + Phosphate  (periplasm)

58. Phosphatidate phosphatase (periplasmic, n-C16:0), EC 3.1.3.4
   H2O + 1,2-dihexadecanoyl-sn-glycerol 3-phosphate => 1,2-Diacyl-sn-glycerol (dihexadecanoyl, n-C16:0) + Phosphate  (periplasm)

59. Phosphatidate phosphatase (periplasmic, n-C16:1)
   H2O + 1,2-dihexadec-9-enoyl-sn-glycerol 3-phosphate => 1,2-Diacyl-sn-glycerol (dihexadec-9-enoyl, n-C16:1) + Phosphate  (periplasm)

60. Phosphatidate phosphatase (periplasmic, n-C18:0)
   H2O + 1,2-dioctadecanoyl-sn-glycerol 3-phosphate => 1,2-Diacyl-sn-glycerol (dioctadecanoyl, n-C18:0) + Phosphate  (periplasm)

61. Phosphatidate phosphatase (periplasmic, n-C18:1)
   H2O + 1,2-dioctadec-11-enoyl-sn-glycerol 3-phosphate => 1,2-Diacyl-sn-glycerol (dioctadec-11-enoyl, n-C18:1) + Phosphate  (periplasm)

62. Phosphatidylglycerol phosphate phosphatase (periplasm, n-C14:1)
   H2O + Phosphatidylglycerophosphate (ditetradec-7-enoyl, n-C14:1) => Phosphatidylglycerol (ditetradec-7-enoyl, n-C14:1) + Phosphate  (periplasm)

63. Cardiolipin synthase (periplasmic, n-C14:1)
   2 Phosphatidylglycerol (ditetradec-7-enoyl, n-C14:1) <=> Cardiolipin (tetratetradec-7-enoyl, n-C14:1) + Glycerol  (periplasm)

64. Cardiolipin hydrolase (periplasm, n-C14:1)
   Cardiolipin (tetratetradec-7-enoyl, n-C14:1) + H2O => H+ + 1,2-ditetradec-7-enoyl-sn-glycerol 3-phosphate + Phosphatidylglycerol (ditetradec-7-enoyl, n-C14:1)  (periplasm)

65. Phosphatidate phosphatase (periplasmic, n-C14:1)
   H2O + 1,2-ditetradec-7-enoyl-sn-glycerol 3-phosphate => 1,2-Diacyl-sn-glycerol (ditetradec-7-enoyl, n-C14:1) + Phosphate  (periplasm)

66. Phosphatidylglycerol phosphate phosphatase (periplasm, n-C16:1), EC 3.1.3.27
   H2O + Phosphatidylglycerophosphate (dihexadec-9-enoyl, n-C16:1) => Phosphatidylglycerol (dihexadec-9-enoyl, n-C16:1) + Phosphate  (periplasm)

67. Phospholipase A1 (phosphatidylglycerol, n-C16:1) (periplasm)
   H2O + Phosphatidylglycerol (dihexadec-9-enoyl, n-C16:1) => 2-Acyl-sn-glycero-3-phosphoglycerol (n-C16:1) + H+ + Hexadecenoate (n-C16:1)  (periplasm)

68. Phospholipase A1 (phosphatidylethanolamine, n-C12:0) (periplasm)
   H2O + Phosphatidylethanolamine (didodecanoyl, n-C12:0) => 2-Acyl-sn-glycero-3-phosphoethanolamine (n-C12:0) + Dodecanoate (n-C12:0) + H+  (periplasm)

69. Phospholipase A1 (phosphatidylethanolamine, n-C14:0) (periplasm)
   H2O + Phosphatidylethanolamine (ditetradecanoyl, n-C14:0) => 2-Acyl-sn-glycero-3-phosphoethanolamine (n-C14:0) + H+ + Tetradecanoate (n-C14:0)  (periplasm)

70. Phospholipase A1 (phosphatidylethanolamine, n-C16:0) (periplasm), EC 3.1.1.32
   H2O + Phosphatidylethanolamine (dihexadecanoyl, n-C16:0) => 2-Acyl-sn-glycero-3-phosphoethanolamine (n-C16:0) + H+ + Hexadecanoate (n-C16:0)  (periplasm)

71. Phospholipase A1 (phosphatidylethanolamine, n-C18:0) (periplasm), EC 3.1.1.32
   H2O + Phosphatidylethanolamine (dioctadecanoyl, n-C18:0) => 2-Acyl-sn-glycero-3-phosphoethanolamine (n-C18:0) + H+ + Octadecanoate (n-C18:0)  (periplasm)

72. Phospholipase A1 (phosphatidylethanolamine, n-C18:1) (periplasm)
   H2O + Phosphatidylethanolamine (dioctadec-11-enoyl, n-C18:1) => 2-Acyl-sn-glycero-3-phosphoethanolamine (n-C18:1) + H+ + Octadecenoate (n-C18:1)  (periplasm)

73. Phospholipase A2 (phosphatidylglycerol, n-C16:0) (periplasm)
   H2O + Phosphatidylglycerol (dihexadecanoyl, n-C16:0) => 1-Acyl-sn-glycero-3-phosphoglycerol (n-C16:0) + H+ + Hexadecanoate (n-C16:0)  (periplasm)

74. Lysophospholipase L1 (2-acylglycerophosphoglycerol, n-C16:0) (periplasm)
   1-Acyl-sn-glycero-3-phosphoglycerol (n-C16:0) + H2O => Glycerophosphoglycerol + H+ + Hexadecanoate (n-C16:0)  (periplasm)

75. Sulfite reductase
   5 H+ + 3 NADH + Sulfite => 3 H2O + Hydrogen sulfide + 3 NAD+  (cytosol)

Subsystem: Glycerophospholipid metabolism